Organism: Bifidobacterium scaligerum. Proteins placed by automatic annotation (unreviewed entries).

Member: D-alanine--D-alanine ligase (EC 6.3.2.4). Genes: ddl (CUU80_06040, A0A2M9HQ34)
  2 D-alanine + ATP = D-alanyl-D-alanine + ADP + phosphate + H(+) [RHEA:11224]
Member: UDP-N-acetylmuramate dehydrogenase (EC 1.3.1.98). Genes: murB (CUU80_05605, A0A2M9HRN4)
  UDP-N-acetyl-alpha-D-muramate + NADP(+) = UDP-N-acetyl-3-O-(1-carboxyvinyl)-alpha-D-glucosamine + NADPH + H(+) [RHEA:12248]
Member: glutamate racemase (EC 5.1.1.3). Genes: murI (CUU80_07235, A0A2M9HPN1)
  L-glutamate = D-glutamate [RHEA:12813]
Member: UDP-N-acetylmuramoyl-L-alanine--D-glutamate ligase (EC 6.3.2.9). Genes: murD (CUU80_00180, A0A2M9HS24)
  UDP-N-acetyl-alpha-D-muramoyl-L-alanine + D-glutamate + ATP = UDP-N-acetyl-alpha-D-muramoyl-L-alanyl-D-glutamate + ADP + phosphate + H(+) [RHEA:16429]
Member: UDP-N-acetylglucosamine 1-carboxyvinyltransferase (EC 2.5.1.7). Genes: murA (CUU80_09835, A0A2M9HNH0)
  phosphoenolpyruvate + UDP-N-acetyl-alpha-D-glucosamine = UDP-N-acetyl-3-O-(1-carboxyvinyl)-alpha-D-glucosamine + phosphate [RHEA:18681]
Member: UDP-N-acetylmuramate--L-alanine ligase (EC 6.3.2.8). Genes: murC (CUU80_00195, A0A2M9HS54)
  UDP-N-acetyl-alpha-D-muramate + L-alanine + ATP = UDP-N-acetyl-alpha-D-muramoyl-L-alanine + ADP + phosphate + H(+) [RHEA:23372]
Member: UDP-N-acetylmuramoyl-tripeptide--D-alanyl-D-alanine ligase (EC 6.3.2.10). Genes: murF (CUU80_00170, A0A2M9HS12)
  D-alanyl-D-alanine + UDP-N-acetyl-alpha-D-muramoyl-L-alanyl-gamma-D-glutamyl-meso-2,6-diaminopimelate + ATP = UDP-N-acetyl-alpha-D-muramoyl-L-alanyl-gamma-D-glutamyl-meso-2,6-diaminopimeloyl-D-alanyl-D-alanine + ADP + phosphate + H(+) [RHEA:28374]
Member: phospho-N-acetylmuramoyl-pentapeptide-transferase (EC 2.7.8.13). Genes: mraY (CUU80_00175, A0A2M9HS09)
  UDP-N-acetyl-alpha-D-muramoyl-L-alanyl-gamma-D-glutamyl-meso-2,6-diaminopimeloyl-D-alanyl-D-alanine + di-trans,octa-cis-undecaprenyl phosphate = di-trans,octa-cis-undecaprenyl diphospho-N-acetyl-alpha-D-muramoyl-L-alanyl-D-glutamyl-meso-2,6-diaminopimeloyl-D-alanyl-D-alanine + UMP [RHEA:28386]
Member: undecaprenyldiphospho-muramoylpentapeptide beta-N-acetylglucosaminyltransferase (EC 2.4.1.227). Genes: murG (CUU80_00190, A0A2M9HS36)
  di-trans,octa-cis-undecaprenyl diphospho-N-acetyl-alpha-D-muramoyl-L-alanyl-D-glutamyl-meso-2,6-diaminopimeloyl-D-alanyl-D-alanine + UDP-N-acetyl-alpha-D-glucosamine = di-trans,octa-cis-undecaprenyl diphospho-[N-acetyl-alpha-D-glucosaminyl-(1->4)]-N-acetyl-alpha-D-muramoyl-L-alanyl-D-glutamyl-meso-2,6-diaminopimeloyl-D-alanyl-D-alanine + UDP + H(+) [RHEA:31227]
Member: lipid II isoglutaminyl synthase (glutamine-hydrolyzing) (EC 6.3.5.13); glutaminase (EC 3.5.1.2). Genes: gatD (CUU80_06405, A0A2M9HQ95)
  beta-D-GlcNAc-(1->4)-Mur2Ac(oyl-L-Ala-gamma-D-Glu-L-Lys-D-Ala-D-Ala)-di-trans,octa-cis-undecaprenyl diphosphate + L-glutamine + ATP + H2O = beta-D-GlcNAc-(1->4)-Mur2Ac(oyl-L-Ala-D-isoglutaminyl-L-Lys-D-Ala-D-Ala)-di-trans,octa-cis-undecaprenyl diphosphate + L-glutamate + ADP + phosphate + H(+) [RHEA:57928]
  L-glutamine + H2O = L-glutamate + NH4(+) [RHEA:15889]
Member: lipid II isoglutaminyl synthase (glutamine-hydrolyzing) (EC 6.3.5.13). Genes: murT (CUU80_06410, A0A2M9HQ83)
  beta-D-GlcNAc-(1->4)-Mur2Ac(oyl-L-Ala-gamma-D-Glu-L-Lys-D-Ala-D-Ala)-di-trans,octa-cis-undecaprenyl diphosphate + L-glutamine + ATP + H2O = beta-D-GlcNAc-(1->4)-Mur2Ac(oyl-L-Ala-D-isoglutaminyl-L-Lys-D-Ala-D-Ala)-di-trans,octa-cis-undecaprenyl diphosphate + L-glutamate + ADP + phosphate + H(+) [RHEA:57928]
  beta-D-GlcNAc-(1->4)-Mur2Ac(oyl-L-Ala-gamma-D-O-P-Glu-L-Lys-D-Ala-D-Ala)-di-trans,octa-cis-undecaprenyl diphosphate + NH4(+) = beta-D-GlcNAc-(1->4)-Mur2Ac(oyl-L-Ala-D-isoglutaminyl-L-Lys-D-Ala-D-Ala)-di-trans,octa-cis-undecaprenyl diphosphate + phosphate + H(+) [RHEA:57932]
  beta-D-GlcNAc-(1->4)-Mur2Ac(oyl-L-Ala-gamma-D-Glu-L-Lys-D-Ala-D-Ala)-di-trans,octa-cis-undecaprenyl diphosphate + ATP = beta-D-GlcNAc-(1->4)-Mur2Ac(oyl-L-Ala-gamma-D-O-P-Glu-L-Lys-D-Ala-D-Ala)-di-trans,octa-cis-undecaprenyl diphosphate + ADP [RHEA:59488]
Other members. Genes: CUU80_07810 (A0A2M9HPW3), CUU80_01425 (A0A2M9HTP9)

Pathway: peptidoglycan biosynthesis (cell wall biogenesis) in Bifidobacterium scaligerum.
